Organism: Roseovarius bejariae. Proteins placed by automatic annotation (unreviewed entries).

Sub-pathway: L-leucine from 3-methyl-2-oxobutanoate
Step 1 of 4: 2-isopropylmalate synthase (EC 2.3.3.13). Genes: leuA (FDP25_04230, A0A844CX08)
  3-methyl-2-oxobutanoate + acetyl-CoA + H2O = (2S)-2-isopropylmalate + CoA + H(+) [RHEA:21524]
Step 2 of 4: 3-isopropylmalate dehydratase (EC 4.2.1.33). Genes: leuD (FDP25_10010, A0A844CKA8), leuC (FDP25_10005, A0A844CYQ6)
  (2R,3S)-3-isopropylmalate = (2S)-2-isopropylmalate [RHEA:32287]
Step 3 of 4: 3-isopropylmalate dehydrogenase (EC 1.1.1.85). Genes: leuB (FDP25_10025, A0A844D1N4)
  (2R,3S)-3-isopropylmalate + NAD(+) = 4-methyl-2-oxopentanoate + CO2 + NADH [RHEA:32271]
Step 4 of 4: branched-chain-amino-acid transaminase (EC 2.6.1.42). Genes: ilvE (FDP25_09985, A0A844CXA7)
  L-leucine + 2-oxoglutarate = 4-methyl-2-oxopentanoate + L-glutamate [RHEA:18321]
  L-valine + 2-oxoglutarate = 3-methyl-2-oxobutanoate + L-glutamate [RHEA:24813]
  L-isoleucine + 2-oxoglutarate = (S)-3-methyl-2-oxopentanoate + L-glutamate [RHEA:24801]

Pathway: L-leucine biosynthesis (amino-acid biosynthesis) in Roseovarius bejariae.
